L-valine biosynthesis in Cereibacter ovatus

Class: Amino-acid biosynthesis. Proteins placed by automatic annotation (unreviewed entries).

Sub-pathway: L-valine from pyruvate
Step 1 of 4: acetolactate synthase (EC 2.2.1.6). Genes: SAMN05878503_101238 (A0A285CJ23), SAMN05878503_101239 (A0A285CJ29)
  2 pyruvate + H(+) = (2S)-2-acetolactate + CO2 [RHEA:25249]
Step 2 of 4: ketol-acid reductoisomerase (NADP(+)) (EC 1.1.1.86); ketol-acid reductoisomerase [NAD(P)(+)] (EC 1.1.1.383). Genes: ilvC (SAMN05878503_10378, A0A285CNG8)
  (2R)-2,3-dihydroxy-3-methylbutanoate + NADP(+) = (2S)-2-acetolactate + NADPH + H(+) [RHEA:22068]
  (2R,3R)-2,3-dihydroxy-3-methylpentanoate + NADP(+) = (S)-2-ethyl-2-hydroxy-3-oxobutanoate + NADPH + H(+) [RHEA:13493]
Step 3 of 4: dihydroxy-acid dehydratase (EC 4.2.1.9). Genes: ilvD (SAMN05878503_12313, A0A285D570)
  (2R)-2,3-dihydroxy-3-methylbutanoate = 3-methyl-2-oxobutanoate + H2O [RHEA:24809]
  (2R,3R)-2,3-dihydroxy-3-methylpentanoate = (S)-3-methyl-2-oxopentanoate + H2O [RHEA:27694]
Step 4 of 4: branched-chain-amino-acid transaminase (EC 2.6.1.42). Genes: ilvE (SAMN05878503_104200, A0A285CQH8)
  L-leucine + 2-oxoglutarate = 4-methyl-2-oxopentanoate + L-glutamate [RHEA:18321]
  L-valine + 2-oxoglutarate = 3-methyl-2-oxobutanoate + L-glutamate [RHEA:24813]
  L-isoleucine + 2-oxoglutarate = (S)-3-methyl-2-oxopentanoate + L-glutamate [RHEA:24801]
